A KEGG organism pathway
Organism: Methylocapsa polymorpha (Prokaryotes > Bacteria > Alphaproteobacteria > Methylocapsa)
Projected from a reference pathway through KEGG orthologs, so not all of it need apply to this organism.

[Reactions]
* Homogentisate => 4-Maleylacetoacetate. Homogentisate + Oxygen <=> 4-Maleylacetoacetate (R02519, EC 1.13.11.5). Catalysed by homogentisate 1,2-dioxygenase: hmgA (RZS28_03645).
* 4-Maleylacetoacetate <=> 4-Fumarylacetoacetate (R03181, EC 5.2.1.2). Catalysed by maleylacetoacetate isomerase: maiA (RZS28_03635).
* 4-Fumarylacetoacetate => Fumarate + Acetoacetate. Acetoacetate + Fumarate <=> 4-Fumarylacetoacetate + H2O (R01364, EC 3.7.1.2). Catalysed by fumarylacetoacetate (FAA) hydrolase: RZS28_03640.

The pathway described above: Styrene degradation - Methylocapsa polymorpha
KEGG pathway mpol00643
Class: Metabolism > Xenobiotics biodegradation and metabolism
